EMBL GEMs Alicyclobacillus acidocaldarius subsp acidocaldarius DSM 446: Purine and Pyrimidine Biosynthesis
Organism: Alicyclobacillus acidocaldarius subsp acidocaldarius DSM 446
20 reactions and 19 genes.
The model file names no subsystems; reactions are grouped by the subsystem or pathway that their identifiers have in BiGG, VMH, KEGG or MetaCyc, so a group may be only a fragment of its pathway.

1. Adenylosuccinate synthase, EC 6.3.4.4
   L-Aspartate + GTP + IMP → N6-(1,2-Dicarboxyethyl)-AMP + GDP + 2 H+ + Phosphate  (cytosol)
   Genes: WP_012811529.1

2. Adenylsuccinate lyase, EC 4.3.2.2
   N6-(1,2-Dicarboxyethyl)-AMP ⇌ AMP + Fumarate  (cytosol)
   Genes: WP_012809822.1

3. Adenylosuccinate lyase, EC 4.3.2.2
   (S)-2-[5-Amino-1-(5-phospho-D-ribosyl)imidazole-4-carboxamido]succinate ⇌ 5-Amino-1-(5-Phospho-D-ribosyl)imidazole-4-carboxamide + Fumarate  (cytosol)
   Genes: WP_012809822.1

4. Phosphoribosylaminoimidazolecarboxamide formyltransferase, EC 2.1.2.3
   10-Formyltetrahydrofolate + 5-Amino-1-(5-Phospho-D-ribosyl)imidazole-4-carboxamide ⇌ 5-Formamido-1-(5-phospho-D-ribosyl)imidazole-4-carboxamide + 5,6,7,8-Tetrahydrofolate  (cytosol)
   Genes: WP_012809829.1

5. Phosphoribosylglycinamide formyltransferase, EC 2.1.2.2
   10-Formyltetrahydrofolate + N1-(5-Phospho-D-ribosyl)glycinamide ⇌ N2-Formyl-N1-(5-phospho-D-ribosyl)glycinamide + H+ + 5,6,7,8-Tetrahydrofolate  (cytosol)
   Genes: WP_012809657.1

6. Phosphoribosylformylglycinamidine synthase, EC 6.3.5.3
   ATP + N2-Formyl-N1-(5-phospho-D-ribosyl)glycinamide + L-Glutamine + H2O → ADP + 2-(Formamido)-N1-(5-phospho-D-ribosyl)acetamidine + L-Glutamate + H+ + Phosphate  (cytosol)
   Genes: WP_012809825.1

7. Phosphoribosylaminoimidazole synthase, EC 6.3.3.1
   ATP + 2-(Formamido)-N1-(5-phospho-D-ribosyl)acetamidine → ADP + 5-amino-1-(5-phospho-D-ribosyl)imidazole + 2 H+ + Phosphate  (cytosol)
   Genes: WP_012809828.1

8. Aspartate carbamoyltransferase, EC 2.1.3.2
   L-Aspartate + Carbamoyl phosphate → N-Carbamoyl-L-aspartate + H+ + Phosphate  (cytosol)
   Genes: WP_012810669.1

9. Dihydroorotase, EC 3.5.2.3
   (S)-Dihydroorotate + H2O ⇌ N-Carbamoyl-L-aspartate + H+  (cytosol)
   Genes: WP_012810669.1 or WP_012810670.1

10. CTP synthase (glutamine), EC 6.3.4.2
   ATP + L-Glutamine + H2O + UTP → ADP + CTP + L-Glutamate + 2 H+ + Phosphate  (cytosol)
   Genes: WP_012811992.1

11. Dihydoorotic acid dehydrogenase (quinone8)
   (S)-Dihydroorotate + Ubiquinone-8 → Orotate + Ubiquinol-8  (cytosol)
   Genes: WP_012810369.1

12. Orotate phosphoribosyltransferase, EC 2.4.2.10
   Orotidine 5'-phosphate + Diphosphate ⇌ Orotate + 5-Phospho-alpha-D-ribose 1-diphosphate  (cytosol)
   Genes: WP_012810674.1

13. Glutamine phosphoribosyldiphosphate amidotransferase, EC 2.4.2.14
   L-Glutamine + H2O + 5-Phospho-alpha-D-ribose 1-diphosphate → L-Glutamate + Diphosphate + 5-Phospho-beta-D-ribosylamine  (cytosol)
   Genes: WP_012809827.1

14. Phosphoribosylglycinamide synthase, EC 6.3.4.13
   ATP + Glycine + 5-Phospho-beta-D-ribosylamine ⇌ ADP + N1-(5-Phospho-D-ribosyl)glycinamide + H+ + Phosphate  (cytosol)
   Genes: WP_012809830.1

15. Dihydroorotic acid (menaquinone-8)
   (S)-Dihydroorotate + Menaquinone 8 → Menaquinol 8 + Orotate  (cytosol)
   Genes: WP_012810369.1

16. Dihydoorotic acid dehydrogenase  irreversible, EC 1.3.99.11
   (S)-Dihydroorotate + O2 → Hydrogen peroxide + Orotate  (cytosol)
   Genes: WP_012810369.1

17. IMP dehydrogenase, EC 1.1.1.205
   H2O + IMP + Nicotinamide adenine dinucleotide → H+ + Nicotinamide adenine dinucleotide - reduced + Xanthosine 5'-phosphate  (cytosol)
   Genes: WP_008340229.1 or WP_012809473.1 or WP_012812156.1

18. GMP synthase, EC 6.3.5.2
   ATP + L-Glutamine + H2O + Xanthosine 5'-phosphate → AMP + L-Glutamate + GMP + 2 H+ + Diphosphate  (cytosol)
   Genes: WP_012809821.1

19. Orotidine-5'-phosphate decarboxylase, EC 4.1.1.23
   H+ + Orotidine 5'-phosphate → CO2 + UMP  (cytosol)
   Genes: WP_012810673.1

20. Phosphoribosylaminoimidazolesuccinocarboxamide synthase, EC 6.3.2.6
   5-amino-1-(5-phospho-D-ribosyl)imidazole-4-carboxylate + L-Aspartate + ATP → (S)-2-[5-Amino-1-(5-phospho-D-ribosyl)imidazole-4-carboxamido]succinate + ADP + H+ + Phosphate  (cytosol)
   Genes: WP_012809823.1

Genes: WP_012809822.1, WP_012811529.1, WP_012809829.1, WP_012810669.1, WP_012811992.1, WP_012810369.1, WP_012810670.1, WP_012809657.1, WP_012809827.1, WP_012809821.1, WP_008340229.1, WP_012809473.1, WP_012812156.1, WP_012810673.1, WP_012810674.1, WP_012809830.1, WP_012809828.1, WP_012809823.1, WP_012809825.1